Methylglyoxal degradation in Providencia heimbachae ATCC 35613

Class: Secondary metabolite metabolism. Proteins placed by automatic annotation (unreviewed entries).

Sub-pathway: (R)-lactate from methylglyoxal
Step 1 of 2: lactoylglutathione lyase (EC 4.4.1.5). Genes: M998_0507 (A0A1B7K214)
  (R)-S-lactoylglutathione = methylglyoxal + glutathione [RHEA:19069]
Step 2 of 2: hydroxyacylglutathione hydrolase (EC 3.1.2.6). Genes: gloB (M998_2878, A0A1B7JPT3)
  an S-(2-hydroxyacyl)glutathione + H2O = a 2-hydroxy carboxylate + glutathione + H(+) [RHEA:21864]
